Dimethylallyl diphosphate biosynthesis in Bacillus manliponensis

Class: Isoprenoid biosynthesis. Proteins placed by automatic annotation (unreviewed entries).

Sub-pathway: dimethylallyl diphosphate from (2E)-4-hydroxy-3-methylbutenyl diphosphate
Step 1 of 1: 4-hydroxy-3-methylbut-2-enyl diphosphate reductase (EC 1.17.7.4). Genes: ispH (BAMA_22190, A0A073JZ07)
  isopentenyl diphosphate + 2 oxidized [2Fe-2S]-[ferredoxin] + H2O = (2E)-4-hydroxy-3-methylbut-2-enyl diphosphate + 2 reduced [2Fe-2S]-[ferredoxin] + 2 H(+) [RHEA:24488]
  dimethylallyl diphosphate + 2 oxidized [2Fe-2S]-[ferredoxin] + H2O = (2E)-4-hydroxy-3-methylbut-2-enyl diphosphate + 2 reduced [2Fe-2S]-[ferredoxin] + 2 H(+) [RHEA:24825]
